Transport, Inner Membrane in Kibdelosporangium phytohabitans KLBMP1111 (part 1 of 2)
Subsystem of EMBL GEMs Kibdelosporangium phytohabitans KLBMP1111, a genome-scale metabolic model of Kibdelosporangium phytohabitans KLBMP1111. It holds 163 reactions and 105 genes.
The model file names no subsystems; reactions are grouped by the subsystem or pathway that their identifiers have in BiGG, VMH, KEGG or MetaCyc, so a group may be only a fragment of its pathway.

1. 1,2 diacylglycerol transport via flipping (periplasm to cytoplasm, n-C12:0)
   1,2-Diacyl-sn-glycerol (didodecanoyl, n-C12:0) [periplasm] => 1,2-Diacyl-sn-glycerol (didodecanoyl, n-C12:0) [cytosol]

2. 1,2 diacylglycerol transport via flipping (periplasm to cytoplasm, n-C14:0)
   1,2-Diacyl-sn-glycerol (ditetradecanoyl, n-C14:0) [periplasm] => 1,2-Diacyl-sn-glycerol (ditetradecanoyl, n-C14:0) [cytosol]

3. 1,2 diacylglycerol transport via flipping (periplasm to cytoplasm, n-C14:1)
   1,2-Diacyl-sn-glycerol (ditetradec-7-enoyl, n-C14:1) [periplasm] => 1,2-Diacyl-sn-glycerol (ditetradec-7-enoyl, n-C14:1) [cytosol]

4. 1,2 diacylglycerol transport via flipping (periplasm to cytoplasm, n-C16:0)
   1,2-Diacyl-sn-glycerol (dihexadecanoyl, n-C16:0) [periplasm] => 1,2-Diacyl-sn-glycerol (dihexadecanoyl, n-C16:0) [cytosol]

5. 1,2 diacylglycerol transport via flipping (periplasm to cytoplasm, n-C16:1)
   1,2-Diacyl-sn-glycerol (dihexadec-9-enoyl, n-C16:1) [periplasm] => 1,2-Diacyl-sn-glycerol (dihexadec-9-enoyl, n-C16:1) [cytosol]

6. 1,2 diacylglycerol transport via flipping (periplasm to cytoplasm, n-C18:0)
   1,2-Diacyl-sn-glycerol (dioctadecanoyl, n-C18:0) [periplasm] => 1,2-Diacyl-sn-glycerol (dioctadecanoyl, n-C18:0) [cytosol]

7. 1,2 diacylglycerol transport via flipping (periplasm to cytoplasm, n-C18:1)
   1,2-Diacyl-sn-glycerol (dioctadec-11-enoyl, n-C18:1) [periplasm] => 1,2-Diacyl-sn-glycerol (dioctadec-11-enoyl, n-C18:1) [cytosol]

8. 2-Acyl-sn-glycero-3-phosphatidate (n-C14:1) transporter via facilitated diffusion (periplasm)
   2-tetradec-7-enoyl-sn-glycerol 3-phosphate [periplasm] => 2-tetradec-7-enoyl-sn-glycerol 3-phosphate [cytosol]

9. 2-Acyl-sn-glycero-3-phosphatidate (n-C16:1) transporter via facilitated diffusion (periplasm)
   2-hexadec-9-enoyl-sn-glycerol 3-phosphate [periplasm] => 2-hexadec-9-enoyl-sn-glycerol 3-phosphate [cytosol]

10. 2-Acyl-sn-glycero-3-phosphoethanolamine (n-C12:0) transporter via facilitated diffusion (periplasm)
   2-Acyl-sn-glycero-3-phosphoethanolamine (n-C12:0) [periplasm] => 2-Acyl-sn-glycero-3-phosphoethanolamine (n-C12:0) [cytosol]

11. 2-Acyl-sn-glycero-3-phosphoethanolamine (n-C14:0) transporter via facilitated diffusion (periplasm)
   2-Acyl-sn-glycero-3-phosphoethanolamine (n-C14:0) [periplasm] => 2-Acyl-sn-glycero-3-phosphoethanolamine (n-C14:0) [cytosol]

12. 2-Acyl-sn-glycero-3-phosphoethanolamine (n-C14:1) transporter via facilitated diffusion (periplasm)
   2-Acyl-sn-glycero-3-phosphoethanolamine (n-C14:1) [periplasm] => 2-Acyl-sn-glycero-3-phosphoethanolamine (n-C14:1) [cytosol]

13. 2-Acyl-sn-glycero-3-phosphoethanolamine (n-C16:0) transporter via facilitated diffusion (periplasm)
   2-Acyl-sn-glycero-3-phosphoethanolamine (n-C16:0) [periplasm] => 2-Acyl-sn-glycero-3-phosphoethanolamine (n-C16:0) [cytosol]

14. 2-Acyl-sn-glycero-3-phosphoethanolamine (n-C16:1) transporter via facilitated diffusion (periplasm)
   2-Acyl-sn-glycero-3-phosphoethanolamine (n-C16:1) [periplasm] => 2-Acyl-sn-glycero-3-phosphoethanolamine (n-C16:1) [cytosol]

15. 2-Acyl-sn-glycero-3-phosphoethanolamine (n-C18:0) transporter via facilitated diffusion (periplasm)
   2-Acyl-sn-glycero-3-phosphoethanolamine (n-C18:0) [periplasm] => 2-Acyl-sn-glycero-3-phosphoethanolamine (n-C18:0) [cytosol]

16. 2-Acyl-sn-glycero-3-phosphoethanolamine (n-C18:1) transporter via facilitated diffusion (periplasm)
   2-Acyl-sn-glycero-3-phosphoethanolamine (n-C18:1) [periplasm] => 2-Acyl-sn-glycero-3-phosphoethanolamine (n-C18:1) [cytosol]

17. 2-Acyl-sn-glycero-3-phosphoglycerol (n-C12:0) transporter via facilitated diffusion (periplasm)
   2-Acyl-sn-glycero-3-phosphoglycerol (n-C12:0) [periplasm] => 2-Acyl-sn-glycero-3-phosphoglycerol (n-C12:0) [cytosol]

18. 2-Acyl-sn-glycero-3-phosphoglycerol (n-C14:0) transporter via facilitated diffusion (periplasm)
   2-Acyl-sn-glycero-3-phosphoglycerol (n-C14:0) [periplasm] => 2-Acyl-sn-glycero-3-phosphoglycerol (n-C14:0) [cytosol]

19. 2-Acyl-sn-glycero-3-phosphoglycerol (n-C14:1) transporter via facilitated diffusion (periplasm)
   2-Acyl-sn-glycero-3-phosphoglycerol (n-C14:1) [periplasm] => 2-Acyl-sn-glycero-3-phosphoglycerol (n-C14:1) [cytosol]

20. 2-Acyl-sn-glycero-3-phosphoglycerol (n-C16:0) transporter via facilitated diffusion (periplasm)
   2-Acyl-sn-glycero-3-phosphoglycerol (n-C16:0) [periplasm] => 2-Acyl-sn-glycero-3-phosphoglycerol (n-C16:0) [cytosol]

21. 2-Acyl-sn-glycero-3-phosphoglycerol (n-C16:1) transporter via facilitated diffusion (periplasm)
   2-Acyl-sn-glycero-3-phosphoglycerol (n-C16:1) [periplasm] => 2-Acyl-sn-glycero-3-phosphoglycerol (n-C16:1) [cytosol]

22. 2-Acyl-sn-glycero-3-phosphoglycerol (n-C18:0) transporter via facilitated diffusion (periplasm)
   2-Acyl-sn-glycero-3-phosphoglycerol (n-C18:0) [periplasm] => 2-Acyl-sn-glycero-3-phosphoglycerol (n-C18:0) [cytosol]

23. 2-Acyl-sn-glycero-3-phosphoglycerol (n-C18:1) transporter via facilitated diffusion (periplasm)
   2-Acyl-sn-glycero-3-phosphoglycerol (n-C18:1) [periplasm] => 2-Acyl-sn-glycero-3-phosphoglycerol (n-C18:1) [cytosol]

24. 2DHGLCNkt tpp
   H+ [periplasm] + 2-Dehydro-D-gluconate [periplasm] => H+ [cytosol] + 2-Dehydro-D-gluconate [cytosol]

25. H+/Isovalerate symport (periplasm)
   H+ [periplasm] + 3-Methylbutanoic acid [periplasm] => H+ [cytosol] + 3-Methylbutanoic acid [cytosol]
   Genes: WP_054293460.1

26. Na+/Isovalerate symport (periplasm)
   Sodium [periplasm] + 3-Methylbutanoic acid [periplasm] => Sodium [cytosol] + 3-Methylbutanoic acid [cytosol]
   Genes: WP_054293460.1

27. 4-hydroxybenzoaldehyde transport in via proton symport  (periplasm)
   H+ [periplasm] + 4-Hydroxybenzaldehyde [periplasm] => H+ [cytosol] + 4-Hydroxybenzaldehyde [cytosol]

28. 4 hydroxyphenylacetate transport in via proton symport periplasm
   H+ [periplasm] + 4-Hydroxyphenylacetate [periplasm] => H+ [cytosol] + 4-Hydroxyphenylacetate [cytosol]
   Genes: WP_054287930.1 or WP_054289847.1 or WP_054291727.1

29. 5-Dehydro-D-gluconate transport via proton symport, reversible (periplasm)
   5-Dehydro-D-gluconate [periplasm] + H+ [periplasm] <=> 5-Dehydro-D-gluconate [cytosol] + H+ [cytosol]
   Genes: WP_054297285.1

30. N-Acetyl-D-glucosamine transport via PEP:Pyr PTS  (periplasm)
   Phosphoenolpyruvate [cytosol] + N-Acetyl-D-glucosamine [periplasm] => N-Acetyl-D-glucosamine 6-phosphate [cytosol] + Pyruvate [cytosol]
   Genes: (WP_054293593.1 and WP_054293596.1) or (WP_054290400.1 and WP_054293595.1 and WP_054293596.1)

31. Pyruvate reversible transport via proton symport (periplasm)
   H+ [periplasm] + Pyruvate [periplasm] <=> H+ [cytosol] + Pyruvate [cytosol]
   Genes: WP_054293460.1

32. Acetate reversible transport via proton symport (periplasm)
   Acetate [periplasm] + H+ [periplasm] <=> Acetate [cytosol] + H+ [cytosol]
   Genes: WP_054293460.1

33. Na+/Acetate symport (periplasm)
   Acetate [periplasm] + Sodium [periplasm] <=> Acetate [cytosol] + Sodium [cytosol]
   Genes: WP_054293460.1 or WP_054296315.1

34. Adenine transport via proton symport (reversible) (periplasm)
   Adenine [periplasm] + H+ [periplasm] <=> Adenine [cytosol] + H+ [cytosol]
   Genes: WP_054290772.1

35. 2-oxoglutarate reversible transport via symport (periplasm)
   2-Oxoglutarate [periplasm] + H+ [periplasm] <=> 2-Oxoglutarate [cytosol] + H+ [cytosol]
   Genes: WP_054289458.1

36. D-alanyl-D-alanine (DalaDala) transport via ABC system (periplasm)
   ATP [cytosol] + H2O [cytosol] + D-Alanyl-D-alanine [periplasm] => ADP [cytosol] + D-Alanyl-D-alanine [cytosol] + H+ [cytosol] + Phosphate [cytosol]
   Genes: (WP_054287729.1 and WP_054288097.1 and WP_054288512.1 and WP_054292625.1 and WP_083471442.1) or (WP_054288097.1 and WP_054288512.1 and WP_054292624.1 and WP_054292625.1 and WP_054296442.1) or (WP_054288097.1 and WP_054288512.1 and WP_054292624.1 and WP_054292625.1 and WP_083471442.1) or (WP_054288099.1 and WP_054291694.1 and WP_054291733.1 and WP_054291734.1 and WP_054293215.1) or (WP_054288510.1 and WP_054288512.1 and WP_054292093.1 and WP_054292625.1 and WP_054293213.1)

37. Arbutin transport via PEP:Pyr PTS (periplasm)
   Phosphoenolpyruvate [cytosol] + Arbutin [periplasm] => Arbutin 6-phosphate [cytosol] + Pyruvate [cytosol]
   Genes: WP_054290400.1 and WP_054293593.1 and WP_054293596.1

38. L-asparagine reversible transport via proton symport (periplasm)
   L-Asparagine [periplasm] + H+ [periplasm] <=> L-Asparagine [cytosol] + H+ [cytosol]
   Genes: WP_054293639.1

39. Arsenite transporter via sodium antiport (periplasm)
   Arsenite [cytosol] + Sodium [periplasm] => Sodium [cytosol] + Arsenite [periplasm]
   Genes: WP_054297006.1

40. Arsenite efflux via ATP hydrolysis (periplasm), EC 3.6.3.16
   Arsenite [cytosol] + ATP [cytosol] + H2O [cytosol] => ADP [cytosol] + H+ [cytosol] + Phosphate [cytosol] + Arsenite [periplasm]
   Genes: WP_054290529.1 or WP_083472399.1

41. Aspartate transport via proton symport (2 H) (periplasm)
   L-Aspartate [periplasm] + 2 H+ [periplasm] => L-Aspartate [cytosol] + 2 H+ [cytosol]
   Genes: WP_054295536.1

42. Butanesulfonate transport via ABC system (periplasm)
   ATP [cytosol] + H2O [cytosol] + Butanesulfonate [periplasm] => ADP [cytosol] + Butanesulfonate [cytosol] + H+ [cytosol] + Phosphate [cytosol]
   Genes: (WP_054289232.1 and WP_054289233.1 and WP_054292608.1) or (WP_054289234.1 and WP_054296126.1 and WP_054296127.1) or (WP_054289497.1 and WP_054289499.1 and WP_054292607.1) or (WP_054296126.1 and WP_054296127.1 and WP_083472496.1)

43. Butyrate transport via proton symport, reversible (periplasm)
   Butyrate (n-C4:0) [periplasm] + H+ [periplasm] <=> Butyrate (n-C4:0) [cytosol] + H+ [cytosol]
   Genes: WP_054293460.1

44. Butyrate transport via sodium symport (periplasm)
   Butyrate (n-C4:0) [periplasm] + Sodium [periplasm] => Butyrate (n-C4:0) [cytosol] + Sodium [cytosol]
   Genes: WP_054293460.1

45. Benzoate transport in via proton symport (periplasm)
   H+ [periplasm] + Benzoate [periplasm] => H+ [cytosol] + Benzoate [cytosol]
   Genes: WP_083471596.1

46. Calcium transport via ABC system (periplasm), EC 3.6.3.8
   ATP [cytosol] + H2O [cytosol] + Calcium [periplasm] => ADP [cytosol] + Calcium [cytosol] + H+ [cytosol] + Phosphate [cytosol]
   Genes: WP_054288525.1

47. Cellobiose transport via PEPPyr PTS
   Phosphoenolpyruvate [cytosol] + Cellobiose [extracellular space] => Pyruvate [cytosol] + 6pgg c [cytosol]

48. L-Cysteinylglycine (Cys-Gly) transport via ABC system (periplasm)
   ATP [cytosol] + H2O [cytosol] + Cys-Gly [periplasm] => ADP [cytosol] + Cys-Gly [cytosol] + H+ [cytosol] + Phosphate [cytosol]
   Genes: (WP_054287729.1 and WP_054288097.1 and WP_054288512.1 and WP_054292625.1 and WP_083471442.1) or (WP_054288097.1 and WP_054288512.1 and WP_054292624.1 and WP_054292625.1 and WP_054296442.1) or (WP_054288097.1 and WP_054288512.1 and WP_054292624.1 and WP_054292625.1 and WP_083471442.1) or (WP_054288510.1 and WP_054288512.1 and WP_054292093.1 and WP_054292625.1 and WP_054293213.1)

49. Choline transport via ABC system (periplasm)
   ATP [cytosol] + H2O [cytosol] + Choline [periplasm] => ADP [cytosol] + Choline [cytosol] + H+ [cytosol] + Phosphate [cytosol]
   Genes: WP_054293758.1 and WP_054293761.1 and WP_083472824.1

50. Chitobiose transport via PEP:Pyr PTS (periplasm)
   Phosphoenolpyruvate [cytosol] + N,N'-diacetylchitobiose [periplasm] => Diacetylchitobiose-6-phosphate [cytosol] + Pyruvate [cytosol]
   Genes: WP_054290400.1

51. L-carnitine transport via ABC system (periplasm)
   ATP [cytosol] + H2O [cytosol] + L-Carnitine [periplasm] => ADP [cytosol] + L-Carnitine [cytosol] + H+ [cytosol] + Phosphate [cytosol]
   Genes: WP_054293758.1 and WP_054293761.1 and WP_083472824.1

52. L-carnitine outward transport (H+ antiport)
   L-Carnitine [periplasm] + H+ [periplasm] <=> L-Carnitine [cytosol] + H+ [cytosol]
   Genes: WP_083471900.1

53. D-carnitine outward transport (H+ antiport)
   D-Carnitine [periplasm] + H+ [periplasm] <=> D-Carnitine [cytosol] + H+ [cytosol]
   Genes: WP_083471900.1

54. Crotonobetaine transport via ABC system (periplasm)
   ATP [cytosol] + H2O [cytosol] + Crotonobetaine [periplasm] => ADP [cytosol] + Crotonobetaine [cytosol] + H+ [cytosol] + Phosphate [cytosol]

55. Cronobetaine outward transport (H+ antiport)
   Crotonobetaine [periplasm] + H+ [periplasm] <=> Crotonobetaine [cytosol] + H+ [cytosol]
   Genes: WP_083471900.1

56. Cytidine transport in via proton symport (periplasm)
   Cytidine [periplasm] + H+ [periplasm] <=> Cytidine [cytosol] + H+ [cytosol]

57. D-alanine transport in via proton symport (periplasm)
   D-Alanine [periplasm] + H+ [periplasm] => D-Alanine [cytosol] + H+ [cytosol]

58. Ethanesulfonate transport via ABC system (periplasm)
   ATP [cytosol] + H2O [cytosol] + Ethanesulfonate [periplasm] => ADP [cytosol] + Ethanesulfonate [cytosol] + H+ [cytosol] + Phosphate [cytosol]
   Genes: (WP_054289234.1 and WP_054296126.1 and WP_054296127.1) or (WP_054289497.1 and WP_054289499.1 and WP_054292607.1) or (WP_054296126.1 and WP_054296127.1 and WP_083472496.1)

59. Iron (II) transport via ABC system (GTP) (periplasm)
   GTP [cytosol] + H2O [cytosol] + Fe2+ [periplasm] => Fe2+ [cytosol] + GDP [cytosol] + H+ [cytosol] + Phosphate [cytosol]
   Genes: WP_054296596.1

60. Iron (III) transport via ABC system (GTP) (periplasm)
   GTP [cytosol] + H2O [cytosol] + Fe3+ [periplasm] => Fe3+ [cytosol] + GDP [cytosol] + H+ [cytosol] + Phosphate [cytosol]
   Genes: WP_054296596.1

61. Enterochelin transport2 via ABC system periplasm
   ATP [cytosol] + Enterochelin [cytosol] + H2O [cytosol] => ADP [cytosol] + H+ [cytosol] + Phosphate [cytosol] + Enterochelin [periplasm]
   Genes: WP_054295422.1

62. Enterochelin transport (secretion)
   Enterochelin [cytosol] + H+ [periplasm] => H+ [cytosol] + Enterochelin [periplasm]
   Genes: WP_054296393.1 or WP_054296558.1

63. Fumarate transport via proton symport (2 H) (periplasm)
   Fumarate [periplasm] + 2 H+ [periplasm] => Fumarate [cytosol] + 2 H+ [cytosol]
   Genes: WP_054295536.1

64. Sn-glycerol-3-phosphoglycerol transport via ABC system (periplasm)
   ATP [cytosol] + H2O [cytosol] + Glycerophosphoglycerol [periplasm] => ADP [cytosol] + Glycerophosphoglycerol [cytosol] + H+ [cytosol] + Phosphate [cytosol]

65. L-galactonate transport via proton symport (periplasm)
   L-Galactonate [periplasm] + H+ [periplasm] => L-Galactonate [cytosol] + H+ [cytosol]
   Genes: WP_054291727.1

66. D-galactose transport in via proton symport (periplasm)
   D-Galactose [periplasm] + H+ [periplasm] => D-Galactose [cytosol] + H+ [cytosol]
   Genes: WP_054288138.1 or WP_054296521.1

67. D-galacturonate transport via proton symport, reversible (periplasm)
   D-Galacturonate [periplasm] + H+ [periplasm] <=> D-Galacturonate [cytosol] + H+ [cytosol]
   Genes: WP_054293336.1 or WP_063810230.1

68. D-gluconate transport via proton symport, reversible (periplasm)
   D-Gluconate [periplasm] + H+ [periplasm] <=> D-Gluconate [cytosol] + H+ [cytosol]
   Genes: WP_054297285.1

69. D-glucose transport in via proton symport (periplasm)
   D-Glucose [periplasm] + H+ [periplasm] => D-Glucose [cytosol] + H+ [cytosol]
   Genes: WP_054288138.1 or WP_054296521.1

70. D-glucuronate transport via proton symport, reversible (periplasm)
   D-Glucuronate [periplasm] + H+ [periplasm] <=> D-Glucuronate [cytosol] + H+ [cytosol]
   Genes: WP_054293336.1 or WP_063810230.1

71. Glycine betaine transport via ABC system (periplasm)
   ATP [cytosol] + H2O [cytosol] + Glycine betaine [periplasm] => ADP [cytosol] + Glycine betaine [cytosol] + H+ [cytosol] + Phosphate [cytosol]
   Genes: WP_054293758.1 and WP_054293761.1 and WP_083472824.1

72. Glycine betaine transport via proton symport (periplasm)
   Glycine betaine [periplasm] + H+ [periplasm] => Glycine betaine [cytosol] + H+ [cytosol]
   Genes: WP_083471900.1

73. Glycolate transport via proton symport, reversible (periplasm)
   Glycolate [periplasm] + H+ [periplasm] <=> Glycolate [cytosol] + H+ [cytosol]

74. Glycolate transport via sodium symport (periplasm)
   Glycolate [periplasm] + Sodium [periplasm] => Glycolate [cytosol] + Sodium [cytosol]
   Genes: WP_054296315.1

75. Glycerol transport via channel (periplasm)
   Glycerol [cytosol] <=> Glycerol [periplasm]
   Genes: WP_054292206.1 (can also be spontaneous)

76. H2O transport via diffusion (periplasm)
   H2O [periplasm] <=> H2O [cytosol]
   Genes: none (spontaneous)

77. Hexanoate transport via proton symport, reversible (periplasm)
   H+ [periplasm] + Hexanoate (n-C6:0) [periplasm] <=> H+ [cytosol] + Hexanoate (n-C6:0) [cytosol]

78. L-histidine transport via ABC system (periplasm), EC 3.6.3.21
   ATP [cytosol] + H2O [cytosol] + L-Histidine [periplasm] => ADP [cytosol] + H+ [cytosol] + L-Histidine [cytosol] + Phosphate [cytosol]
   Genes: WP_054296206.1 and WP_083472506.1

79. L-histidine reversible transport via proton symport (periplasm)
   H+ [periplasm] + L-Histidine [periplasm] <=> H+ [cytosol] + L-Histidine [cytosol]
   Genes: WP_054291458.1

80. L-idonate transport via proton symport, reversible (periplasm), EC 3.6.3
   H+ [periplasm] + L-Idonate [periplasm] <=> H+ [cytosol] + L-Idonate [cytosol]
   Genes: WP_054297285.1

81. L-isoleucine transport via ABC system (periplasm)
   ATP [cytosol] + H2O [cytosol] + L-Isoleucine [periplasm] => ADP [cytosol] + H+ [cytosol] + L-Isoleucine [cytosol] + Phosphate [cytosol]
   Genes: WP_054294362.1 and WP_054294363.1 and WP_054294364.1 and WP_054294365.1 and WP_054294366.1

82. L-isoleucine reversible transport via proton symport (periplasm)
   H+ [periplasm] + L-Isoleucine [periplasm] <=> H+ [cytosol] + L-Isoleucine [cytosol]

83. Na+/myo-inositol symporter (periplasm)
   Myo-Inositol [periplasm] + Sodium [periplasm] => Myo-Inositol [cytosol] + Sodium [cytosol]
   Genes: WP_054295160.1

84. Isethionate transport via ABC system (periplasm)
   ATP [cytosol] + H2O [cytosol] + Isethionic acid [periplasm] => ADP [cytosol] + H+ [cytosol] + Isethionic acid [cytosol] + Phosphate [cytosol]
   Genes: (WP_054289232.1 and WP_054289233.1 and WP_054292608.1) or (WP_054289234.1 and WP_054296126.1 and WP_054296127.1) or (WP_054289497.1 and WP_054289499.1 and WP_054292607.1) or (WP_054296126.1 and WP_054296127.1 and WP_083472496.1)

85. Lactose transport via proton aniport (periplasm)
   Lactose [cytosol] + H+ [periplasm] => H+ [cytosol] + Lactose [periplasm]
   Genes: WP_054291264.1 or WP_054292739.1 or WP_083471767.1 or WP_083471907.1

86. L-leucine transport via ABC system (periplasm)
   ATP [cytosol] + H2O [cytosol] + L-Leucine [periplasm] => ADP [cytosol] + H+ [cytosol] + L-Leucine [cytosol] + Phosphate [cytosol]
   Genes: (WP_054294362.1 and WP_054294363.1 and WP_054294365.1 and WP_083471806.1) or (WP_054294362.1 and WP_054294363.1 and WP_054294364.1 and WP_054294365.1 and WP_054294366.1) or (WP_054294362.1 and WP_054294363.1 and WP_054294365.1 and WP_054294366.1 and WP_083471806.1)

87. D-Malate transport via proton symport (2 H) (periplasm)
   2 H+ [periplasm] + D-Malate [periplasm] => 2 H+ [cytosol] + D-Malate [cytosol]
   Genes: WP_054295536.1

88. Malate transport via proton symport (2 H) (periplasm)
   2 H+ [periplasm] + L-Malate [periplasm] => 2 H+ [cytosol] + L-Malate [cytosol]
   Genes: WP_054295536.1